A KEGG organism pathway
Organism: Candidatus Methylopumilus rimovensis (Prokaryotes > Bacteria > Betaproteobacteria > Methylopumilus)
Derived from the reference map by orthology, which does not show that the pathway is active here.
Only part of this genome's gene assignments is listed here.

Genes:
- ligA (FIT61_03255): DNA ligase (NAD+) [K01972; EC 6.5.1.2]
- dnaE (FIT61_02465): DNA polymerase III subunit alpha [K02337; EC 2.7.7.7]
- holA (FIT61_05095): DNA polymerase III subunit delta [K02340; EC 2.7.7.7]
- dnaQ (FIT61_03120): DNA polymerase III subunit epsilon [K02342; EC 2.7.7.7]
- FIT61_02950: DNA polymerase III subunit gamma/tau [K02343; EC 2.7.7.7]
- xseA (FIT61_04695): exodeoxyribonuclease VII large subunit [K03601; EC 3.1.11.6]
- xseB (FIT61_04980): exodeoxyribonuclease VII small subunit [K03602; EC 3.1.11.6]
- recJ (FIT61_04560): single-stranded-DNA-specific exonuclease [K07462; EC 3.1.-.-]

The pathway described above: Mismatch repair - Candidatus Methylopumilus rimovensis
KEGG pathway mrk03430
Class: Genetic Information Processing > Replication and repair

DNA mismatch repair (MMR) is a highly conserved biological pathway that plays a key role in maintaining genomic stability. MMR corrects DNA mismatches generated during DNA replication, thereby preventing mutations from becoming permanent in dividing cells. MMR also suppresses homologous recombination and was recently shown to play a role in DNA damage signaling. Defects in MMR are associated with genome-wide instability, predisposition to certain types of cancer including HNPCC, resistance to certain chemotherapeutic agents, and abnormalities in meiosis and sterility in mammalian systems. The Escherichia coli MMR pathway has been extensively studied and is well characterized. In E. coli, the mismatch-activated MutS-MutL-ATP complex licenses MutH to incise the nearest unmethylated GATC sequence. UvrD and an exonuclease generate a gap. This gap is filled by pol III and DNA ligase. The GATC sites are then methylated by Dam. Several human MMR proteins have been identified based on their homology to E. coli MMR proteins. These include human homologs of MutS and MutL. Although E. coli MutS and MutL proteins are homodimers, human MutS and MutL homologs are heterodimers. The role of hemimethylated dGATC sites as a signal for strand discrimination is not conserved from E. coli to human. Human MMR is presumed to be nick-directed in vivo, and is thought to discriminate daughter and template strands using a strand-specific nick.
